Gut microbiome atlas model msp_1172: Fructose and mannose metabolism
Organism: unclassified Christensenellaceae-Catabacteriaceae (metagenomic species pangenome msp_1172)
9 reactions.
The model file names no subsystems; reactions are grouped by the subsystem or pathway that their identifiers have in BiGG, VMH, KEGG or MetaCyc, so a group may be only a fragment of its pathway.

reaction | equation | compartment | EC | gene rule | PMID
rxn00634: D-Glucitol:NAD+ 2-oxidoreductase | NAD + Sorbitol <=> NADH + H+ + D-Fructose | cytosol | 1.1.1.14, 1.1.1.15 | - | -
rxn01492: ATP:D-fructose-1-phosphate 6-phosphotransferase | ATP + D-fructose-1-phosphate => ADP + D-fructose-1,6-bisphosphate | cytosol | 2.7.1.56 | - | -
rxn01620: L-Fuculose-1-phosphate lactaldehyde-lyase | L-Fuculose1-phosphate <=> Glycerone-phosphate + L-Lactaldehyde | cytosol | 4.1.2.17 | - | -
rxn01761: L-Rhamnose ketol-isomerase | L-Rhamnose <=> L-Rhamnulose | cytosol | 5.3.1.14 | - | -
rxn02161: ATP:L-rhamnulose 1-phosphotransferase | ATP + L-Rhamnulose <=> ADP + L-Rhamnulose 1-phosphate | cytosol | 2.7.1.5 | - | -
rxn01870: D-Fructose 1-phosphate D-glyceraldehyde-3-phosphate-lyase | D-fructose-1-phosphate => Glycerone-phosphate + D-Glyceraldehyde | cytosol | 4.1.2.13 | - | -
rxn02263: L-Fucose ketol-isomerase | L-Fucose <=> L-Fuculose | cytosol | 5.3.1.25 | - | -
rxn02313 | NADPH + H+ + L-Sorbose 1P => NADP + Sorbitol 6-phosphate | cytosol | 1.1.1.- | - | -
rxn03886: D-sorbitol-6-phosphate:NAD 2-oxidoreductase | NAD + Sorbitol 6-phosphate <=> NADH + H+ + D-fructose-6-phosphate | cytosol | 1.1.1.140 | - | -